Lipid metabolism > lipid trafficking > endoplasmic reticulum-plasma membrane lipid transfer > lipid transfer protein (ORP3a)
Miscanthus sinensis, MapMan bin assignment (PLAZA 5.0)

Identifier: 5.8.1.1
Parent bin: Lipid metabolism > lipid trafficking > endoplasmic reticulum-plasma membrane lipid transfer

Genes assigned to this bin (2):
- Misin01G403700
- Misin02G410500
